Organism: Hymenobacter coccineus. Proteins placed by automatic annotation (unreviewed entries).

Sub-pathway: 5-aminolevulinate from L-glutamyl-tRNA(Glu)
Step 1 of 2: glutamyl-tRNA reductase (EC 1.2.1.70). Genes: hemA (BEN49_02125, A0A1G1SY44)
  (S)-4-amino-5-oxopentanoate + tRNA(Glu) + NADP(+) = L-glutamyl-tRNA(Glu) + NADPH + H(+) [RHEA:12344]
Step 2 of 2: glutamate-1-semialdehyde 2,1-aminomutase (EC 5.4.3.8). Genes: hemL (BEN49_06305, A0A1G1TIH3)
  (S)-4-amino-5-oxopentanoate = 5-aminolevulinate [RHEA:14265]

Sub-pathway: coproporphyrinogen-III from 5-aminolevulinate
Step 1 of 4: porphobilinogen synthase (EC 4.2.1.24). Genes: BEN49_07280 (A0A1G1TH84)
  2 5-aminolevulinate = porphobilinogen + 2 H2O + H(+) [RHEA:24064]
Step 4 of 4: uroporphyrinogen decarboxylase (EC 4.1.1.37). Genes: hemE (BEN49_08680, A0A1G1TFL2)
  uroporphyrinogen III + 4 H(+) = coproporphyrinogen III + 4 CO2 [RHEA:19865]

Pathway: protoporphyrin-IX biosynthesis (porphyrin-containing compound metabolism) in Hymenobacter coccineus.
